MapMan bin: Protein translocation > mitochondrion > inner mitochondrion membrane TIM translocation system > component Tim23
Species: Vanilla planifolia
Database: MapMan bin assignment (PLAZA 5.0)
Identifier: 23.2.3.5
Parent bin: Protein translocation > mitochondrion > inner mitochondrion membrane TIM translocation system

Genes assigned to this bin (4):
- HPP92_022338
- HPP92_022357
- HPP92_007391
- HPP92_015092
